MapMan bin: Coenzyme metabolism > thiamine pyrophosphate biosynthesis > hydroxymethylpyrimidine diphosphate biosynthesis > hydroxymethylpyrimidine phosphate synthase (ThiC)
Species: Amborella trichopoda
Database: MapMan bin assignment (PLAZA 5.0)
Identifier: 7.2.1.1
Parent bin: Coenzyme metabolism > thiamine pyrophosphate biosynthesis > hydroxymethylpyrimidine diphosphate biosynthesis

Genes assigned to this bin (1):
- ATR0564G389
